Pathway: Exopolysaccharide biosynthesis - Klebsiella grimontii
KEGG pathway kgr00543
Organism: Klebsiella grimontii (Prokaryotes > Bacteria > Enterobacteria > Klebsiella)
The steps and any description are KEGG's general ones. This genome's genes are matched to them by orthology.
Class: Metabolism > Glycan biosynthesis and metabolism

Genes
  JJJ10_22540: serine acetyltransferase [K03819; EC 2.3.1.-]
  wecA (JJJ10_26750): UDP-N-acetylglucosamine--undecaprenyl-phosphate N-acetylglucosaminephosphotransferase [K02851; EC 2.7.8.33, 2.7.8.35]
  rffM (JJJ10_26695): lipopolysaccharide N-acetylmannosaminouronosyltransferase [K02852; EC 2.4.1.180]
  JJJ10_26705: TDP-N-acetylfucosamine:lipid II N-acetylfucosaminyltransferase [K12582; EC 2.4.1.325]
  cysE (JJJ10_00850): serine O-acetyltransferase [K00640; EC 2.3.1.30]
